MapMan bin: Coenzyme metabolism > chlorophyll metabolism > chlorophyll biosynthesis > protochlorophyllide oxidoreductase (POR) activities > light-dependent POR
Species: Lotus japonicus
Database: MapMan bin assignment (PLAZA 5.0)
Identifier: 7.13.1.4.1
Parent bin: Coenzyme metabolism > chlorophyll metabolism > chlorophyll biosynthesis > protochlorophyllide oxidoreductase (POR) activities

Genes assigned to this bin (2):
- Lj3g0024751
- Lj3g0027304
